A KEGG organism pathway
Organism: Bos mutus (wild yak) (Eukaryotes > Animals > Mammals > Artiodactyla)
Derived from the reference map by orthology, which does not show that the pathway is active here.

Interactions and regulation (reference wiring, genes placed by orthology)
- Key: -> activation, -| inhibition, => induced expression, =| repressed expression, --- binding, -+- dissociation, ..> indirect effect, -/- lost interaction, ... state change.
- C2 -> C3
- C3 -> C3AR1
- C3AR1 -> NFKB1/RELA (indirect effect)
- NFKB1/RELA -/- NFKBIA
- NFKB1/RELA => TNF; IL1B; IL6; IL12A/IL12B; CXCL8/138988315 [IL8]
- C4A/102280288 [C4] -> C3
- C5 -> C5AR1
- C5AR1 -> NFKB1/RELA (indirect effect)
- CD14 -> TLR4
- TLR4 -> the complex of MYD88 + TIRAP
- Ethanol -> C1QA/C1QB/C1QC
- Ethanol -> IL17A (indirect effect)
- IL17A -> the complex of IL17RA + IL17RC
- the complex of IL17RA + IL17RC -> NFKBIA (indirect effect)
- the complex of LY96 + TLR4 -> TICAM1
- TICAM1 -> the complex of TRAF3 + TRAF6
- MYD88 -> the complex of IRAK1 + IRAK4
- the complex of IRAK1 + IRAK4 -> TRAF6
- TRAF6 -> the complex of MAP3K7 + TAB1 + TAB2
- the complex of MAP3K7 + TAB1 + TAB2 -> CHUK/IKBKB/IKBKG (phosphorylation)
- CHUK/IKBKB/IKBKG phosphorylates NFKBIA
- TRAF3 -> the complex of TBK1 + IKBKE
- the complex of TBK1 + IKBKE -> IRF3 (phosphorylation)
- IRF3 => 102266354 [IFNA] group (102266354 [IFNA], 102266466 [IFNA], 102267307 [IFNA], 102267762 [IFNA], 102270981 [IFNA], 102281344 [IFNA], 102285417 [IFNA], 102285459 [IFNA], 102286313 [IFNA], 138988994 [IFNA]); 102280497 [IFNB] group (102280497 [IFNB], 102281065 [IFNB], 102282466 [IFNB], 102284581 [IFNB])
- NFKB1/RELA => CXCL2/102269246 [CXCL1_2_3]/102271974 [CXCL1_2_3]
- FASLG -> FAS
- FAS -> FADD
- FADD -> CASP8
- CASP8 -> CASP3
- TNF -> TNFRSF1A
- TNFRSF1A -> the complex of FADD + TRADD; the complex of RIPK1 + TRADD
- TNFRSF1A -> SREBF1 (indirect effect)
- the complex of FADD + TRADD -> CASP8
- the complex of RIPK1 + TRADD -> the complex of MAP3K7 + TAB3 + TAB2
- the complex of MAP3K7 + TAB3 + TAB2 -> CHUK/IKBKB/IKBKG (phosphorylation)
- SREBF1 -> SREBF1 (indirect effect)
- SREBF1 => FASN; ACACA; SCD5/SCD; LPIN2/LPIN1/LPIN3
- TRA2A/TRA2B -> LPIN2/LPIN1/LPIN3
- LPIN2/LPIN1/LPIN3 -> the complex of PPARA + PPARGC1A
- LPIN2/LPIN1/LPIN3 -| SREBF1
- the complex of PPARA + PPARGC1A => CPT1A; ACADVL; ACADM; ACOX1/ACOX3; FABP1
- ADIPOQ -> ADIPOR2/ADIPOR1
- ADIPOR2/ADIPOR1 -> Calcium cation (indirect effect)
- Calcium cation -> CAMKK2
- CAMKK2 -> PRKAA1 group (PRKAA1, PRKAA2, PRKAB2, PRKAB1, PRKAG1, PRKAG3, PRKAG2) (phosphorylation)
- PRKAA1 group -> PPARGC1A; MLYCD (phosphorylation)
- PRKAA1 group -| ACACB; ACACA (phosphorylation)
- PRKAA1 group -> NAD+
- PRKAA1 group -| SREBF1 (indirect effect)
- NAD+ -> SIRT1
- Ethanol -| ADIPOR2/ADIPOR1; PRKAA1 group (indirect effect)
- Ethanol -> NOX4
- NOX4 -> Reactive oxygen species
- Reactive oxygen species -| AKT3/AKT2/AKT1
- Reactive oxygen species -> MAP3K5; MAP2K3/MAP2K6; MAP3K14
- MAP3K5 -> MAP2K4/MAP2K7
- MAP2K4/MAP2K7 -> MAPK9/MAPK10/MAPK8 (phosphorylation)
- AKT3/AKT2/AKT1 -> CTNNB1 (phosphorylation)
- AKT3/AKT2/AKT1 -| GSK3B (phosphorylation)
- GSK3B -| CTNNB1 (phosphorylation)
- CTNNB1 -> TCF7 group (TCF7, TCF7L1, TCF7L2, LEF1)
- TCF7 group => CCND1
- MAP2K3/MAP2K6 -> MAPK13 group (MAPK13, MAPK14, MAPK12, MAPK11)
- MAP3K14 -> CHUK/IKBKB/IKBKG
- NFKBIA -/- RELA/NFKB1
- Acetaldehyde -| PRKAA1 group (indirect effect)
- Malonyl-CoA -| CPT1A/CPT1B/CPT1C
- Reactive oxygen species -| PRKAA1 group (indirect effect)

Genes
- ADH5 (102283691): alcohol dehydrogenase 5 (class III), chi polypeptide [K00121; EC 1.1.1.284, 1.1.1.1]
- ALDH3A2 (102269686): aldehyde dehydrogenase family 3 member A2 isoform X1 [K00128; EC 1.2.1.3]
- ALDH2 (102272969): aldehyde dehydrogenase, mitochondrial [K00128; EC 1.2.1.3]
- ALDH1B1 (102286420): LOW QUALITY PROTEIN: aldehyde dehydrogenase X, mitochondrial [K00128; EC 1.2.1.3]
- ALDH9A1 (102268762): 4-trimethylaminobutyraldehyde dehydrogenase [K00149; EC 1.2.1.47, 1.2.1.3]
- ACOX1 (102266983): peroxisomal acyl-coenzyme A oxidase 1 isoform X2 [K00232; EC 1.3.3.6]
- ACOX3 (102283461): peroxisomal acyl-coenzyme A oxidase 3 isoform X1 [K00232; EC 1.3.3.6]
- ACADM (102288081): acyl-CoA dehydrogenase, C-4 to C-12 straight chain [K00249; EC 1.3.8.7]
- SCD5 (102278642): stearoyl-CoA desaturase 5 [K00507; EC 1.14.19.1]
- SCD (102280846): stearoyl-CoA desaturase [K00507; EC 1.14.19.1]
- FASN (102278267): fatty acid synthase isoform X1 [K00665; EC 2.3.1.85]
- C2 (102269155): complement C2 isoform X1 [K01332; EC 3.4.21.43]
- MLYCD (102287264): malonyl-CoA decarboxylase, mitochondrial [K01578; EC 4.1.1.9]
- ACACB (102275206): LOW QUALITY PROTEIN: acetyl-CoA carboxylase 2 [K01946; EC 6.4.1.2, 6.3.4.14, 2.1.3.15]
- CTNNB1 (102275011): catenin beta 1 [K02105]
- CASP3 (102287348): caspase-3 [K02187; EC 3.4.22.56]
- FADD (102271962): FAS-associated death domain protein [K02373]
- NFKB1 (102286969): nuclear factor NF-kappa-B p105 subunit isoform X1 [K02580]
- TCF7 (102266633): transcription factor 7 (T-cell specific, HMG-box) [K02620]
- RIPK1 (102279783): receptor-interacting serine/threonine-protein kinase 1 [K02861; EC 2.7.11.1]
- GSK3B (102275260): glycogen synthase kinase-3 beta isoform X1 [K03083; EC 2.7.11.26]
- TNF (102277911): tumor necrosis factor isoform X1 [K03156]
- TNFRSF1A (102285873): tumor necrosis factor receptor superfamily member 1A [K03158]
- TRADD (102273045): tumor necrosis factor receptor type 1-associated DEATH domain protein [K03171]
- TRAF3 (102276392): TNF receptor-associated factor 3 [K03174]
- TRAF6 (102285891): TNF receptor-associated factor 6 [K03175; EC 2.3.2.27]
- C1QA (102265266): complement C1q subcomponent subunit A [K03986]
- C1QB (102264986): complement C1q subcomponent subunit B [K03987]
- C1QC (102265742): complement C1q subcomponent subunit C [K03988]
- C4A (102269445): complement C4A (Rodgers blood group) [K03989]
- 102280288: complement C4-A-like [K03989]
- C3 (102270836): LOW QUALITY PROTEIN: complement C3 [K03990]
- C5 (102287871): complement C5 [K03994]
- C3AR1 (102264632): C3a anaphylatoxin chemotactic receptor [K04009]
- C5AR1 (102284060): C5a anaphylatoxin chemotactic receptor 1 [K04010]
- FASLG (102281889): tumor necrosis factor ligand superfamily member 6 [K04389]
- FAS (102273906): tumor necrosis factor receptor superfamily member 6 isoform X1 [K04390]
- CD14 (102270488): monocyte differentiation antigen CD14 isoform X1 [K04391]
- CASP8 (102272602): caspase-8 [K04398; EC 3.4.22.61]
- TAB1 (102266863): TGF-beta-activated kinase 1 and MAP3K7-binding protein 1 isoform X1 [K04403]
- TAB2 (102278516): TGF-beta-activated kinase 1 and MAP3K7-binding protein 2 isoform X1 [K04404]
- MAP3K5 (102276849): LOW QUALITY PROTEIN: mitogen-activated protein kinase kinase kinase 5 [K04426; EC 2.7.11.25]
- MAP3K7 (102264816): mitogen-activated protein kinase kinase kinase 7 isoform X1 [K04427; EC 2.7.11.25]
- MAP2K4 (102287278): dual specificity mitogen-activated protein kinase kinase 4 isoform X1 [K04430; EC 2.7.12.2]
- MAP2K7 (102272638): dual specificity mitogen-activated protein kinase kinase 7 isoform X1 [K04431; EC 2.7.12.2]
- MAP2K3 (102267773): dual specificity mitogen-activated protein kinase kinase 3 [K04432; EC 2.7.12.2]
- MAP2K6 (102272962): dual specificity mitogen-activated protein kinase kinase 6 isoform X3 [K04433; EC 2.7.12.2]
- MAPK9 (102266960): mitogen-activated protein kinase 9 isoform X1 [K04440; EC 2.7.11.24]
- MAPK10 (102272421): mitogen-activated protein kinase 10 [K04440; EC 2.7.11.24]
- MAPK8 (102277976): mitogen-activated protein kinase 8 isoform X1 [K04440; EC 2.7.11.24]
- MAPK13 (102271030): mitogen-activated protein kinase 13 isoform X1 [K04441; EC 2.7.11.24]
- MAPK14 (102271320): mitogen-activated protein kinase 14 isoform X1 [K04441; EC 2.7.11.24]
- MAPK12 (102285848): LOW QUALITY PROTEIN: mitogen-activated protein kinase 12 [K04441; EC 2.7.11.24]
- MAPK11 (106701244): mitogen-activated protein kinase 11 isoform X1 [K04441; EC 2.7.11.24]
- AKT3 (102265427): RAC-gamma serine/threonine-protein kinase isoform X1 [K04456; EC 2.7.11.1]
- AKT2 (102275199): AKT serine/threonine kinase 2 [K04456; EC 2.7.11.1]
- AKT1 (102283212): RAC-alpha serine/threonine-protein kinase [K04456; EC 2.7.11.1]
- MAP3K14 (102268339): mitogen-activated protein kinase kinase kinase 14 isoform X1 [K04466; EC 2.7.11.25]
- CHUK (102281886): inhibitor of nuclear factor kappa-B kinase subunit alpha isoform X1 [K04467; EC 2.7.11.10]
- TCF7L1 (102281039): transcription factor 7 like 1 [K04490]
- TCF7L2 (102272230): transcription factor 7 like 2 [K04491]
- LEF1 (102266946): lymphoid enhancer binding factor 1 [K04492]
- CCND1 (102270546): G1/S-specific cyclin-D1 [K04503]
- IL1B (102282890): interleukin-1 beta [K04519]
- MYD88 (102279944): myeloid differentiation primary response protein MyD88 isoform X1 [K04729]
- IRAK1 (102277837): interleukin-1 receptor-associated kinase 1 isoform X1 [K04730; EC 2.7.11.1]
- IRAK4 (102284148): interleukin-1 receptor-associated kinase 4 isoform X1 [K04733; EC 2.7.11.1]
- NFKBIA (102275402): NF-kappa-B inhibitor alpha [K04734]
- RELA (102268417): transcription factor p65 [K04735]
- IL17RA (102277880): interleukin 17 receptor A [K05164]
- IL17RC (102274619): interleukin 17 receptor C [K05166]
- 102266371: lipopolysaccharide-binding protein [K05399]
- LBP (102281707): lipopolysaccharide-binding protein isoform X1 [K05399]
- LY96 (102266518): lymphocyte antigen 96 isoform X1 [K05400]
- TIRAP (102278504): toll/interleukin-1 receptor domain-containing adapter protein [K05403]
- IL6 (102287919): interleukin-6 [K05405]
- IL12A (102276398): interleukin-12 subunit alpha [K05406]
- TBK1 (102279479): serine/threonine-protein kinase TBK1 [K05410; EC 2.7.11.10]
- IRF3 (102279593): interferon regulatory factor 3 [K05411]
- 102266354: interferon alpha-1 [K05414]
- 102266466: interferon alpha-B [K05414]
- 102267307: interferon alpha-B [K05414]
- 102267762: interferon alpha-G [K05414]
- 102270981: interferon alpha-G [K05414]
- 102281344: interferon alpha-2 [K05414]
- 102285417: interferon alpha-H [K05414]
- 102285459: interferon alpha-H-like [K05414]
- 102286313: interferon alpha-A [K05414]
- 138988994: interferon alpha-1 [K05414]
- 102280497: interferon beta-3 [K05415]
- 102281065: interferon beta [K05415]
- 102282466: interferon beta-2 [K05415]
- 102284581: interferon beta-3 [K05415]
- IL12B (102283689): interleukin-12 subunit beta [K05425]
- IL17A (102273714): interleukin 17A [K05489]
- 102269246: growth-regulated protein homolog gamma isoform X2 [K05505]
- CXCL2 (102269530): C-X-C motif chemokine 2 [K05505]
- 102271974: growth-regulated protein homolog beta [K05505]
- TICAM1 (102280458): TIR domain-containing adapter molecule 1 [K05842]
- SREBF1 (102272556): LOW QUALITY PROTEIN: sterol regulatory element-binding protein 1 [K07197]
- PRKAA1 (102265959): 5'-AMP-activated protein kinase catalytic subunit alpha-1 isoform X1 [K07198; EC 2.7.11.31]
- PRKAA2 (102270414): 5'-AMP-activated protein kinase catalytic subunit alpha-2 [K07198; EC 2.7.11.31]
- PRKAB2 (102275377): 5'-AMP-activated protein kinase subunit beta-2 [K07199]
- PRKAB1 (102278235): 5'-AMP-activated protein kinase subunit beta-1 [K07199]
- PRKAG1 (102268424): 5'-AMP-activated protein kinase subunit gamma-1 [K07200]
- PRKAG3 (102276048): 5'-AMP-activated protein kinase subunit gamma-3 isoform X5 [K07200]
- PRKAG2 (102277941): 5'-AMP-activated protein kinase subunit gamma-2 isoform X1 [K07200]
- FOXO1 (102284612): forkhead box protein O1 [K07201]
- PPARGC1A (102275427): peroxisome proliferator-activated receptor gamma coactivator 1-alpha isoform X3 [K07202]
- IKBKB (102281443): inhibitor of nuclear factor kappa-B kinase subunit beta [K07209; EC 2.7.11.10]
- IKBKG (102287968): NF-kappa-B essential modulator isoform X1 [K07210]
- IKBKE (102271506): LOW QUALITY PROTEIN: inhibitor of nuclear factor kappa-B kinase subunit epsilon [K07211; EC 2.7.11.10]
- PPARA (102284417): peroxisome proliferator activated receptor alpha [K07294]
- ADIPOQ (102271886): adiponectin, C1Q and collagen domain containing [K07296]
- ADIPOR2 (102274185): adiponectin receptor 2 [K07297]
- ADIPOR1 (102274536): adiponectin receptor 1 [K07297]
- CAMKK2 (102275357): calcium/calmodulin dependent protein kinase kinase 2 [K07359; EC 2.7.11.17]
- CYP2E1 (102281471): cytochrome P450 2E1 [K07415; EC 1.14.14.-]
- FABP1 (102271264): fatty acid-binding protein 1, liver [K08750]
- CPT1A (102265568): carnitine palmitoyltransferase 1A [K08765; EC 2.3.1.21]
- FOXO3 (102287014): forkhead box protein O3 isoform X1 [K09408]
- ACADVL (102273950): very long-chain specific acyl-CoA dehydrogenase, mitochondrial [K09479; EC 1.3.8.9]
- CXCL8 (102268124): interleukin-8 [K10030]
- 138988315: C-X-C motif chemokine 15-like [K10030]
- TLR4 (102288174): LOW QUALITY PROTEIN: toll-like receptor 4 [K10160]
- ACACA (102284276): acetyl-CoA carboxylase 1 isoform X1 [K11262; EC 6.4.1.2, 6.3.4.14, 2.1.3.15]
- SIRT1 (102276604): sirtuin 1 [K11411; EC 2.3.1.286]
- TAB3 (102265057): TGF-beta-activated kinase 1 and MAP3K7-binding protein 3 isoform X1 [K12793]
- TRA2A (102266584): transformer 2 alpha homolog [K12897]
- TRA2B (102283140): transformer 2 beta homolog (Drosophila) [K12897]
- ADH7 (102269619): alcohol dehydrogenase 7 (class IV), mu or sigma polypeptide [K13951; EC 1.1.1.1]
- 102284797: alcohol dehydrogenase E chain [K13951; EC 1.1.1.1]
- ADH6 (102284246): alcohol dehydrogenase 6 [K13952; EC 1.1.1.1]
- ADH4 (102283964): alcohol dehydrogenase 4 (class II), pi polypeptide [K13980; EC 1.1.1.1]
- ALDH7A1 (102285292): LOW QUALITY PROTEIN: alpha-aminoadipic semialdehyde dehydrogenase [K14085; EC 1.2.1.31, 1.2.1.8, 1.2.1.3]
- LPIN2 (102271422): phosphatidate phosphatase LPIN2 [K15728; EC 3.1.3.4]
- LPIN1 (102278355): phosphatidate phosphatase LPIN1 isoform X3 [K15728; EC 3.1.3.4]
- LPIN3 (102287489): phosphatidate phosphatase LPIN3 isoform X1 [K15728; EC 3.1.3.4]
- CPT1B (102269192): carnitine palmitoyltransferase 1B [K19523; EC 2.3.1.21]
- CPT1C (102287746): carnitine palmitoyltransferase 1C [K19524; EC 2.3.1.21]
- NOX4 (102272283): NADPH oxidase 4 [K21423; EC 1.6.3.-]

The pathway described above: Alcoholic liver disease - Bos mutus (wild yak)
KEGG pathway bom04936
Class: Human Diseases > Endocrine and metabolic disease
